Organism: Salvia bowleyana
Source: MapMan bin assignment (PLAZA 5.0)

Genes assigned to this bin (1):
- SalBow7G1663

MapMan bin: Chromatin organisation > nucleosome remodeling > SWI/SNF chromatin remodeling complexes > core modules > component BSH
Identifier: 12.4.1.1.5
Parent bin: Chromatin organisation > nucleosome remodeling > SWI/SNF chromatin remodeling complexes > core modules
